Organism: Maribacter cobaltidurans. Proteins placed by automatic annotation (unreviewed entries).

Sub-pathway: dUMP from dCTP (dUTP route)
Step 2 of 2: dUTP diphosphatase (EC 3.6.1.23). Genes: dut (CJ263_07890, A0A223V442)
  dUTP + H2O = dUMP + diphosphate + H(+) [RHEA:10248]

Pathway: dUMP biosynthesis (pyrimidine metabolism) in Maribacter cobaltidurans.
